MapMan bin: RNA processing > RNA homeostasis > Exosome complex > associated co-factor activities > Nuclear Exosome Targeting (NEXT) activation complex
Species: Marchantia polymorpha
Database: MapMan bin assignment (MapMan store resource 538)
Identifier: 16.4.2.2.3
Parent bin: RNA processing > RNA homeostasis > Exosome complex > associated co-factor activities
Child terms with annotated genes: RNA processing > RNA homeostasis > Exosome complex > associated co-factor activities > Nuclear Exosome Targeting (NEXT) activation complex > RNA helicase component MTR4/HEN2 (2); RNA processing > RNA homeostasis > Exosome complex > associated co-factor activities > Nuclear Exosome Targeting (NEXT) activation complex > component RBM7 (1); RNA processing > RNA homeostasis > Exosome complex > associated co-factor activities > Nuclear Exosome Targeting (NEXT) activation complex > component ZCCHC8 (1)

RNA processing > RNA homeostasis > Exosome complex > associated co-factor activities > Nuclear Exosome Targeting (NEXT) activation complex > RNA helicase component MTR4/HEN2 (2):
- mapoly0044s0084
- mapoly0097s0084

RNA processing > RNA homeostasis > Exosome complex > associated co-factor activities > Nuclear Exosome Targeting (NEXT) activation complex > component RBM7 (1):
mapoly0019s0080

RNA processing > RNA homeostasis > Exosome complex > associated co-factor activities > Nuclear Exosome Targeting (NEXT) activation complex > component ZCCHC8 (1):
- mapoly0126s0021
